Organism: Solanum tuberosum
Source: MapMan bin assignment (Mercator4 v7, UniTato)

Genes assigned to this bin (1):
- Soltu.DM.01G029570

MapMan bin: Protein biosynthesis > translation initiation > Pre-Initiation Complex (PIC) module > eIF3 mRNA-to-PIC binding complex > component *(eIF3b)
Identifier: 17.3.1.3.2
Parent bin: Protein biosynthesis > translation initiation > Pre-Initiation Complex (PIC) module > eIF3 mRNA-to-PIC binding complex
